LPS core biosynthesis in Psychroserpens burtonensis

Class: Bacterial outer membrane biogenesis. Proteins placed by automatic annotation (unreviewed entries).

Member: lipid IVA 3-deoxy-D-manno-octulosonic acid transferase (EC 2.4.99.12). Genes: ES692_08940 (A0A5C7B7S7)
  lipid IVA (E. coli) + CMP-3-deoxy-beta-D-manno-octulosonate = alpha-Kdo-(2->6)-lipid IVA (E. coli) + CMP + H(+) [RHEA:28066]
